Phenylalanine, tyrosine and tryptophan biosynthesis in unclassified Lachnospiraceae (metagenomic species pangenome msp_0563)
Subsystem of Gut microbiome atlas model msp_0563, a genome-scale metabolic model of unclassified Lachnospiraceae (metagenomic species pangenome msp_0563). It holds 18 reactions.
The model file names no subsystems; reactions are grouped by the subsystem or pathway that their identifiers have in BiGG, VMH, KEGG or MetaCyc, so a group may be only a fragment of its pathway.

reaction | equation | compartment | EC | gene rule | PMID
rxn00474: L-Serine hydro-lyase (adding indoleglycerol-phosphate) | L-Serine + indol -> H2O + L-Tryptophan | cytosol | 4.2.1.20 | - | -
rxn00490: L-Arogenate hydro-lyase (decarboxylating) | H+ + Pretyrosine -> H2O + CO2 + L-Phenylalanine | cytosol | 4.2.1.51, 4.2.1.91 | - | -
rxn01270: L-Aspartate:2-oxoglutarate aminotransferase | Oxaloacetate + Pretyrosine <-> L-Aspartate + Prephenate | cytosol | 2.6.1.57, 2.6.1.78 | - | -
rxn01000: Prephenate hydro-lyase (decarboxylating) | H+ + Prephenate -> H2O + CO2 + Phenylpyruvate | cytosol | 4.2.1.51, 4.2.1.91 | - | -
rxn01268: Prephenate:NAD+ oxidoreductase(decarboxylating) | NAD + Prephenate -> NADH + CO2 + p-hydroxyphenylpyruvate | cytosol | 1.3.1.12, 1.3.1.43, 1.3.1.52 | - | -
rxn01332: Phosphoenolpyruvate:D-erythrose-4-phosphate | H2O + Phosphoenolpyruvate + D-Erythrose4-phosphate -> Phosphate + H+ + DAHP | cytosol | 2.5.1.54, 4.1.2.15 | - | -
rxn02212: 2-Dehydro-3-deoxy-D-arabino-heptonate 7-phosphate phosphate-lyase | DAHP -> Phosphate + H+ + 5-Dehydroquinate | cytosol | 4.2.3.4, 4.6.1.3 | - | -
rxn02213: 3-Dehydroquinate hydro-lyase | 5-Dehydroquinate -> H2O + 3-Dehydroshikimate | cytosol | 4.2.1.10 | - | -
rxn01740: Shikimate:NADP+ 5-oxidoreductase | NADP + Shikimate <-> NADPH + H+ + 3-Dehydroshikimate | cytosol | 1.1.1.25, 1.1.1.282 | - | -
rxn01682: (1S,2R)-1-C-(indol-3-yl)glycerol 3-phosphate | Glyceraldehyde3-phosphate + indol -> Indoleglycerol phosphate | cytosol | 4.1.2.8, 4.2.1.20 | - | -
rxn01739: ATP:shikimate 3-phosphotransferase | ATP + Shikimate -> ADP + 3-phosphoshikimate | cytosol | 2.7.1.71 | - | -
rxn02476: Phosphoenolpyruvate:3-phosphoshikimate | Phosphoenolpyruvate + 3-phosphoshikimate <-> Phosphate + H+ + 5-O--1-Carboxyvinyl-3-phosphoshikimate | cytosol | 2.5.1.19 | - | -
rxn01255: 5-O-(1-Carboxyvinyl)-3-phosphoshikimate phosphate-lyase | 5-O--1-Carboxyvinyl-3-phosphoshikimate -> Phosphate + H+ + Chorismate | cytosol | 4.2.3.5 | - | -
rxn00726: Chorismate pyruvate-lyase (amino-accepting) | NH3 + Chorismate -> H2O + Pyruvate + H+ + Anthranilate | cytosol | 4.1.3.27 | - | -
rxn00791: N-(5-Phospho-D-ribosyl)anthranilate:pyrophosphate | Anthranilate + PRPP -> PPi + N-5-phosphoribosyl-anthranilate | cytosol | 2.4.2.18 | - | -
rxn02508: N-(5-Phospho-beta-D-ribosyl)anthranilate ketol-isomerase | N-5-phosphoribosyl-anthranilate <-> 1-(2-carboxyphenylamino)-1-deoxyribulose 5-phosphate | cytosol | 5.3.1.24 | - | -
rxn00727: Chorismate pyruvate-lyase (amino-accepting) | L-Glutamine + Chorismate -> Pyruvate + L-Glutamate + H+ + Anthranilate | cytosol | 4.1.3.27 | - | -
rxn01256: Chorismate pyruvatemutase | Chorismate -> Prephenate | cytosol | 5.4.99.5 | - | -